tRNA modification in Cytophaga hutchinsonii ATCC 33406

Genome GCF_000014145.1 (Bacteroidota); 35 of 67 orthologous groups present.

- DusA, tRNA-dihydrouridine synthase (COG0042; EC 1.3.1.91): CHU_RS01825 (WP_011583766.1, 329 aa)
- MiaA, tRNA A37 N6-isopentenylltransferase MiaA (COG0324; EC 2.5.1.75): CHU_RS13485 (WP_011586134.1, 304 aa)
- MiaB, tRNA A37 methylthiotransferase MiaB (COG0621; EC 2.8.4.3): CHU_RS03220 (WP_011584056.1, 437 aa), CHU_RS08490 (WP_011585121.1, 438 aa), CHU_RS08900 (WP_011585205.1, 481 aa)
- MiaE, tRNA isopentenyl-2-thiomethyl-A37 hydroxylase MiaE (COG4445): CHU_RS03100 (WP_011584030.1, 193 aa)
- TsaB, tRNA A37 threonylcarbamoyladenosine modification protein TsaB (COG1214): CHU_RS00495 (WP_011583509.1, 225 aa)
- TsaC, tRNA A37 threonylcarbamoyladenosine synthetase subunit TsaC/SUA5/YrdC (COG0009; EC 2.7.7.87): CHU_RS05255 (WP_011584468.1, 208 aa), CHU_RS11760 (WP_011585788.1, 321 aa)
- TsaD, tRNA A37 threonylcarbamoyltransferase TsaD (COG0533; EC 2.3.1.234): CHU_RS09570 (WP_041932312.1, 338 aa)
- TsaE, tRNA A37 threonylcarbamoyladenosine biosynthesis protein TsaE (COG0802): CHU_RS11865 (WP_011585809.1, 154 aa)
- TcdA, tRNA A37 threonylcarbamoyladenosine dehydratase (COG1179): CHU_RS13580 (WP_011586153.1, 770 aa)
- TrmB, tRNA G46 N7-methylase TrmB (COG0220; EC 2.1.1.33): CHU_RS01425 (WP_143143946.1, 225 aa), CHU_RS07510 (WP_011584929.1, 221 aa)
- TrmD, tRNA G37 N-methylase TrmD (COG0336; EC 2.1.1.228): CHU_RS00605 (WP_011583528.1, 235 aa)
- MnmA, tRNA U34 2-thiouridine synthase MnmA/TrmU, contains the PP-loop ATPase domain (COG0482; EC 2.8.1.13): CHU_RS07795 (WP_041932275.1, 368 aa)
- MnmC, tRNA U34 5-methylaminomethyl-2-thiouridine-forming methyltransferase MnmC (COG4121; EC 2.1.1.61): CHU_RS03160 (WP_011584043.1, 227 aa)
- MnmE, tRNA U34 5-carboxymethylaminomethyl modifying GTPase MnmE/TrmE (COG0486): CHU_RS09930 (WP_011585413.1, 460 aa)
- MnmG, tRNA U34 5-carboxymethylaminomethyl modifying enzyme MnmG/GidA (COG0445): CHU_RS17015 (WP_011586842.1, 621 aa)
- PcnB, tRNA nucleotidyltransferase/poly(A) polymerase (COG0617; EC 2.7.7.72): CHU_RS12340 (WP_041932376.1, 475 aa)
- QueA, S-adenosylmethionine:tRNA-ribosyltransferase-isomerase (queuine synthetase) (COG0809; EC 2.4.99.17): CHU_RS14625 (WP_011586360.1, 413 aa), CHU_RS14855 (WP_011586406.1, 348 aa)
- QueD, 6-pyruvoyl-tetrahydropterin synthase (COG0720; EC 4.1.2.50): CHU_RS04650 (WP_011584348.1, 135 aa), CHU_RS06765 (WP_041932635.1, 140 aa)
- QueE, 7-carboxy-7-deazaguanine synthase NrdG/QueE (COG0602; EC:4.3.99.3): CHU_RS08380 (WP_049755505.1, 193 aa)
- QueG, Epoxyqueuosine reductase QueG (queuosine biosynthesis) (COG1600; EC 1.17.99.6): CHU_RS01885 (WP_011583778.1, 314 aa)
- SpoU, tRNA G18 (ribose-2'-O)-methylase SpoU (COG0566; EC 2.1.1.34): CHU_RS00745 (WP_011583555.1, 176 aa), CHU_RS01565 (WP_316910278.1, 290 aa), CHU_RS09380 (WP_011585299.1, 249 aa)
- TadA, tRNA(Arg) A34 adenosine deaminase TadA (COG0590; EC 3.5.4.33): CHU_RS00555 (WP_011583518.1, 148 aa), CHU_RS10965 (WP_011585625.1, 413 aa)
- RluF, tRNA(Tyr)-35 pseudouridylate synthase RluF (COG1187): CHU_RS00730 (WP_011583552.1, 562 aa), CHU_RS04935 (WP_041932202.1, 201 aa), CHU_RS08970 (WP_041932665.1, 223 aa)
- Tgt, Queuine/archaeosine tRNA-ribosyltransferase (COG0343; EC 2.4.2.29): CHU_RS05825 (WP_011584587.1, 376 aa)
- TilS, tRNA(Ile)-lysidine synthase TilS/MesJ or tRNA-C32 2-thiocytidine synthase TtcA (COG0037; EC 6.3.4.19;EC 2.8.1.-): CHU_RS08965 (WP_049755513.1, 276 aa), CHU_RS14675 (WP_011586370.1, 450 aa)
- Trm4, tRNA-C34 or C48 C5-methylase Trm4/Trm9 (COG0144; EC:2.1.1.229;EC 2.1.1.-): CHU_RS00975 (WP_041932106.1, 398 aa), CHU_RS09115 (WP_011585248.1, 468 aa)
- TrmA, tRNA/tmRNA/rRNA uracil-C5-methylase, TrmA/RlmC/RlmD family (COG2265; EC 2.1.1.35;EC 2.1.1.189;EC 2.1.1.190): CHU_RS12260 (WP_011585886.1, 479 aa), CHU_RS16475 (WP_041932462.1, 394 aa)
- CmoB, tRNA-U34 carboxymethyltransferase CmoB (COG0500; EC 2.5.1.-): CHU_RS10350 (WP_238379255.1, 366 aa)
- CmoM, tRNA-U34 5-carboxymethoxyuridine methylase CmoM (COG2227; EC:2.1.1.-): CHU_RS00320 (WP_011583472.1, 299 aa), CHU_RS01895 (WP_011583780.1, 245 aa), CHU_RS04685 (WP_011584355.1, 239 aa), CHU_RS04965 (WP_011584410.1, 233 aa), CHU_RS10285 (WP_011585488.1, 1274 aa), CHU_RS11225 (WP_011585680.1, 207 aa), CHU_RS15665 (WP_011586565.1, 320 aa), CHU_RS17020 (WP_011586843.1, 287 aa), CHU_RS18435 (WP_011587132.1, 230 aa)
- TapT, tRNA-U47 aminocarboxypropyltransferase TapT (COG1187; EC:2.5.1.25): CHU_RS00730 (WP_011583552.1, 562 aa), CHU_RS04935 (WP_041932202.1, 201 aa), CHU_RS08970 (WP_041932665.1, 223 aa)
- TrmN6, tRNA1(Val) A37 N6-methylase TrmN6 (COG4123; EC 2.1.1.223): CHU_RS13165 (WP_011586066.1, 238 aa)
- TrmR, tRNA 5-hydroxyU34 O-methylase TrmR/YrrM (COG4122; EC 2.1.1.-): CHU_RS12590 (WP_011585951.1, 263 aa), CHU_RS14735 (WP_011586382.1, 215 aa)
- Trm14, tRNA-G6 N2-methylase Trm14 (COG0116; EC 2.1.1.256): CHU_RS15850 (WP_011586604.1, 392 aa)
- TruA, tRNA-U38,U39,U40 pseudouridine synthase TruA (COG0101; EC 5.4.99.12): CHU_RS02410 (WP_011583889.1, 248 aa)
- TruB, tRNA-U55 pseudouridine synthase TruB (COG0130; EC 5.4.99.25): CHU_RS04610 (WP_011584340.1, 225 aa)
Not found in this genome: Bud32 (COG3642), Pcc1 (COG2892), Trm11 (COG1041), QueC (COG0603), QueFC (COG0780), CCA1 (COG1746), Cgi121 (COG1617), Gcd14 (COG2519), Pus10 (COG1258), SEN2 (COG1676), SelU (COG2603), Tan1 (COG1818), Thg1 (COG4021), TiaS (COG1571), TmcA (COG1444), TmcAL (COG1323), Trl1 (COG5324), Trm5 (COG2520), Trm7 (COG0293), TrmFO (COG1206), TrmJ (COG0565), Dcm (COG0270), TrmK (COG2384), TrmL (COG0219), TrmO (COG1720), TrmY (COG1901), Trm1 (COG1867), Trm10 (COG2419), TruD (COG0585), Tyw1 (COG0731), Tyw3 (COG1590),  (COG2117)
